Nucleotides in Kangiella sediminilitoris KCTC 23892
Subsystem of EMBL GEMs Kangiella sediminilitoris KCTC 23892, a genome-scale metabolic model of Kangiella sediminilitoris KCTC 23892. It holds 3 reactions and 3 genes.
The model file names no subsystems; reactions are grouped by the subsystem or pathway that their identifiers have in BiGG, VMH, KEGG or MetaCyc, so a group may be only a fragment of its pathway.

1. Adenylate kinase (CPK1)
   CMP + CTP <-> 2 CDP  (cytosol)
   Genes: WP_068991445.1

2. Adenylate kinase (CYTK2_1)
   CTP + DCMP <-> CDP + DCDP  (cytosol)
   Genes: WP_068991445.1

3. Sulfate adenylyltransferase (SADT), EC 2.7.7.4
   ATP + H+ + Sulfate -> Adenosine 5'-phosphosulfate + Diphosphate  (cytosol)
   Genes: WP_068991884.1 and WP_068991886.1